Glycerophospholipid metabolism in unclassified Acholeplasmatales (metagenomic species pangenome msp_1661)
Subsystem of Gut microbiome atlas model msp_1661, a genome-scale metabolic model of unclassified Acholeplasmatales (metagenomic species pangenome msp_1661). It holds 8 reactions.
The model file names no subsystems; reactions are grouped by the subsystem or pathway that their identifiers have in BiGG, VMH, KEGG or MetaCyc, so a group may be only a fragment of its pathway.

reaction | equation | compartment | EC | gene rule | PMID
sn-Glycerol-3-phosphate:NAD+ 2-oxidoreductase | NADH + H+ + Glycerone-phosphate → NAD + Glycerol-3-phosphate | cytosol | 1.1.1.8, 1.1.1.94, 1.1.1.261 | - | -
CDPdiacylglycerol:sn-glycerol-3-phosphate 3-phosphatidyltransferase | Glycerol-3-phosphate + CDP-diacylglycerol → CMP + Phosphatidylglycerophosphate | cytosol | 2.7.8.5 | - | -
sn-Glycero-3-phosphocholine glycerophosphohydrolase | H2O + Glycerophosphocholine → Glycerol-3-phosphate + Choline | cytosol | 3.1.4.2, 3.1.4.46 | - | -
sn-Glycero-3-phosphoethanolamine glycerophosphohydrolase | H2O + Glycerophosphoethanolamine → Glycerol-3-phosphate + Aminoethanol | cytosol | 3.1.4.2, 3.1.4.46 | - | -
CTP:phosphatidate cytidyltransferase | CTP + 1,2-diacyl-sn-glycerol 3-phosphate ⇌ PPi + CDP-diacylglycerol | cytosol | 2.7.7.41 | - | -
Phsophatidyl-L-serine carboxy-lyase | H+ + ps_BS → CO2 + Phosphatidylethanolamine | cytosol | 4.1.1.65 | - | -
Phosphatidylethanolamine 1-acylhydrolase | H2O + Phosphatidylethanolamine → Carboxylic acid + H+ + L-1-Lysophosphatidylethanolamine | cytosol | 3.1.1.32 | - | -
cardiolipin synthase | 2 Phosphatidylglycerol ⇌ Glycerol + Cardiolipin | cytosol | 2.7.8.- | - | -